MapMan bin: Lipid metabolism > fatty acid biosynthesis > acetyl-CoA generation > plastidial pyruvate dehydrogenase complex > E1 pyruvate dehydrogenase subcomplex
Species: Phyllostachys edulis
Database: MapMan bin assignment (PLAZA 5.0)
Identifier: 5.1.2.2.1
Parent bin: Lipid metabolism > fatty acid biosynthesis > acetyl-CoA generation > plastidial pyruvate dehydrogenase complex
Child terms with annotated genes: Lipid metabolism > fatty acid biosynthesis > acetyl-CoA generation > plastidial pyruvate dehydrogenase complex > E1 pyruvate dehydrogenase subcomplex > subunit alpha (2); Lipid metabolism > fatty acid biosynthesis > acetyl-CoA generation > plastidial pyruvate dehydrogenase complex > E1 pyruvate dehydrogenase subcomplex > subunit beta (3)

Lipid metabolism > fatty acid biosynthesis > acetyl-CoA generation > plastidial pyruvate dehydrogenase complex > E1 pyruvate dehydrogenase subcomplex > subunit alpha (2):
- PH02Gene09676
- PH02Gene32797

Lipid metabolism > fatty acid biosynthesis > acetyl-CoA generation > plastidial pyruvate dehydrogenase complex > E1 pyruvate dehydrogenase subcomplex > subunit beta (3):
- PH02Gene07584
- PH02Gene32844
- PH02Gene34792
